Multi-process regulation > circadian clock system > morning element regulation
Vanilla planifolia, MapMan bin assignment (PLAZA 5.0)

Identifier: 27.1.5
Parent bin: Multi-process regulation > circadian clock system
Child terms with annotated genes: Multi-process regulation > circadian clock system > morning element regulation > activation factor (LWD) (1); Multi-process regulation > circadian clock system > morning element regulation > activation factor (TCP20) (3); Multi-process regulation > circadian clock system > morning element regulation > repression factor (CHE) (3); Multi-process regulation > circadian clock system > morning element regulation > repression factor (TZP) (1)

Multi-process regulation > circadian clock system > morning element regulation > activation factor (LWD) (1):
- HPP92_023103

Multi-process regulation > circadian clock system > morning element regulation > activation factor (TCP20) (3):
HPP92_000343, HPP92_025269, HPP92_006995

Multi-process regulation > circadian clock system > morning element regulation > repression factor (CHE) (3):
HPP92_008576, HPP92_014772, HPP92_005059

Multi-process regulation > circadian clock system > morning element regulation > repression factor (TZP) (1):
- HPP92_018440
